MapMan bin: Redox homeostasis > thiol-based redox regulation > peroxiredoxin activities > typical 2-Cys peroxiredoxin (2-CysPrx)
Species: Punica granatum
Database: MapMan bin assignment (PLAZA 5.0)
Identifier: 10.4.2.1
Parent bin: Redox homeostasis > thiol-based redox regulation > peroxiredoxin activities

Genes assigned to this bin (2):
- PGR142G1396
- PGR004G0867
